Pyruvate metabolism - Paracoccus seriniphilus
KEGG pathway psew00620
Organism: Paracoccus seriniphilus (Prokaryotes > Bacteria > Alphaproteobacteria > Paracoccus)
The steps and any description are KEGG's general ones. This genome's genes are matched to them by orthology.
Class: Metabolism > Carbohydrate metabolism

Pyruvate oxidation, pyruvate => acetyl-CoA (module M00307, complete in this genome):
Step 1: Pyruvate + Thiamin diphosphate => 2-(alpha-Hydroxyethyl)thiamine diphosphate. Pyruvate + Thiamin diphosphate <=> 2-(alpha-Hydroxyethyl)thiamine diphosphate + CO2 (R00014, EC 1.2.4.1). Catalysed by pyruvate dehydrogenase E1 component subunit alpha: pdhA (JHW44_03905); pyruvate dehydrogenase E1 component subunit beta: JHW44_03900.
Step 2: 2-(alpha-Hydroxyethyl)thiamine diphosphate + Enzyme N6-(lipoyl)lysine <=> [Dihydrolipoyllysine-residue acetyltransferase] S-acetyldihydrolipoyllysine + Thiamin diphosphate (R03270, EC 1.2.4.1). Catalysed by pyruvate dehydrogenase E1 component subunit alpha: pdhA; pyruvate dehydrogenase E1 component subunit beta: JHW44_03900.
Step 3: [Dihydrolipoyllysine-residue acetyltransferase] S-acetyldihydrolipoyllysine <=> Acetyl-CoA + Enzyme N6-(dihydrolipoyl)lysine. Acetyl-CoA + Enzyme N6-(dihydrolipoyl)lysine <=> CoA + [Dihydrolipoyllysine-residue acetyltransferase] S-acetyldihydrolipoyllysine (R02569, EC 2.3.1.12). Catalysed by pyruvate dehydrogenase E2 component (dihydrolipoyllysine-residue acetyltransferase): JHW44_03895.
* Alternative to steps 1-3: Pyruvate => Acetyl-CoA. Pyruvate + CoA + NAD+ <=> Acetyl-CoA + CO2 + NADH + H+ (R00209, EC 1.2.1.104). Catalysed by pyruvate dehydrogenase E1 component subunit alpha: pdhA; pyruvate dehydrogenase E1 component subunit beta: JHW44_03900; dihydrolipoyl dehydrogenase: lpdA (JHW44_06150), lpdA (JHW44_08090), lpdA (JHW44_14660); pyruvate dehydrogenase E2 component (dihydrolipoyllysine-residue acetyltransferase): JHW44_03895.
Step 4: Enzyme N6-(dihydrolipoyl)lysine <=> Enzyme N6-(lipoyl)lysine. Enzyme N6-(dihydrolipoyl)lysine + NAD+ <=> Enzyme N6-(lipoyl)lysine + NADH + H+ (R07618, EC 1.8.1.4). Catalysed by dihydrolipoyl dehydrogenase: lpdA.

Phosphate acetyltransferase-acetate kinase pathway, acetyl-CoA => acetate (module M00579, complete in this genome):
Step 1: Acetyl-CoA <=> Acetyl phosphate. Acetyl-CoA + Orthophosphate <=> CoA + Acetyl phosphate (R00230, EC 2.3.1.8). Catalysed by phosphate acetyltransferase: pta (JHW44_16635), JHW44_19790.
Step 2: Acetyl phosphate <=> Acetate. ATP + Acetate <=> ADP + Acetyl phosphate (R00315, EC 2.7.2.1). Catalysed by acetate kinase: JHW44_09470.

CAM (Crassulacean acid metabolism), light (module M00169, complete in this genome):
Step 1: (S)-Malate <=> Pyruvate + CO2. (S)-Malate + NADP+ <=> Pyruvate + CO2 + NADPH + H+ (R00216, EC 1.1.1.40). Catalysed by malate dehydrogenase (oxaloacetate-decarboxylating)(NADP+): JHW44_01205, JHW44_09120.
Step 2: Pyruvate <=> Phosphoenolpyruvate. ATP + Pyruvate + Orthophosphate <=> AMP + Phosphoenolpyruvate + Diphosphate (R00206, EC 2.7.9.1). Catalysed by pyruvate, orthophosphate dikinase: JHW44_08125.

Further reactions:
* Oxaloacetate <=> (S)-Malate. (S)-Malate + NAD+ <=> Oxaloacetate + NADH + H+ (R00342, EC 1.1.1.37). Catalysed by malate dehydrogenase: mdh (JHW44_08050).
* Phosphoenolpyruvate => Pyruvate. ATP + Pyruvate <=> ADP + Phosphoenolpyruvate (R00200, EC 2.7.1.40). Catalysed by pyruvate kinase: pyk (JHW44_10225).
* Acetate <=> Acetyl-CoA. ATP + Acetate + CoA <=> ADP + Acetyl-CoA + Orthophosphate (R00229, EC 6.2.1.13). Catalysed by acetate---CoA ligase (ADP-forming): JHW44_13900.
* Acetate <=> Acetyl adenylate. ATP + Acetate <=> Diphosphate + Acetyl adenylate (R00316, EC 6.2.1.1). Catalysed by acetyl-CoA synthetase: acs (JHW44_08305), JHW44_14190, JHW44_17685.
* Acetyl adenylate <=> Acetyl-CoA. Acetyl adenylate + CoA <=> AMP + Acetyl-CoA (R00236, EC 6.2.1.1). Catalysed by acetyl-CoA synthetase: acs, JHW44_14190, JHW44_17685.
* Acetyl-CoA => Acetoacetyl-CoA. 2 Acetyl-CoA <=> CoA + Acetoacetyl-CoA (R00238, EC 2.3.1.9). Catalysed by acetyl-CoA C-acetyltransferase: JHW44_00115, JHW44_02450, JHW44_05045, JHW44_11240, JHW44_14180, JHW44_17695.
* Pyruvate => Oxaloacetate. ATP + Pyruvate + HCO3- <=> ADP + Orthophosphate + Oxaloacetate (R00344, EC 6.4.1.1). Catalysed by pyruvate carboxylase: JHW44_05325.
* Acetate <=> Acetyl-CoA. Succinyl-CoA + Acetate <=> Acetyl-CoA + Succinate (R10343, EC 2.8.3.18). Catalysed by succinyl-CoA:acetate CoA-transferase: JHW44_15135.
* Acetyl-CoA => Malonyl-CoA. ATP + Acetyl-CoA + HCO3- <=> ADP + Orthophosphate + Malonyl-CoA (R00742, EC 6.4.1.2). Catalysed by acetyl-CoA carboxylase, biotin carboxylase subunit: accC (JHW44_04630); acetyl-CoA carboxylase carboxyl transferase subunit alpha: JHW44_02510; acetyl-CoA carboxylase carboxyl transferase subunit beta: JHW44_12495; acetyl-CoA carboxylase biotin carboxyl carrier protein: accB (JHW44_04635).
* Acetyl-CoA => alpha-Isopropylmalate. alpha-Isopropylmalate + CoA <=> Acetyl-CoA + 3-Methyl-2-oxobutanoic acid + H2O (R01213, EC 2.3.3.13). Catalysed by 2-isopropylmalate synthase: JHW44_11680.
* (R)-Lactate => Pyruvate. (R)-Lactate + 2 Ferricytochrome c <=> Pyruvate + 2 Ferrocytochrome c + 2 H+ (R00197, EC 1.1.2.4). Catalysed by D-lactate dehydrogenase (cytochrome): JHW44_15275, JHW44_15605.
* Oxaloacetate <=> Phosphoenolpyruvate. ATP + Oxaloacetate <=> ADP + Phosphoenolpyruvate + CO2 (R00341, EC 4.1.1.49). Catalysed by phosphoenolpyruvate carboxykinase (ATP): JHW44_02995.
* Phosphoenolpyruvate => Pyruvate. Nucleoside triphosphate + Pyruvate <=> NDP + Phosphoenolpyruvate (R02320, EC 2.7.1.40). Catalysed by pyruvate kinase: pyk.
* (S)-Malate <=> Fumarate. (S)-Malate <=> Fumarate + H2O (R01082, EC 4.2.1.2). Catalysed by fumarate hydratase, class II: fumC (JHW44_06185).
* Fumarate => Succinate. Quinone + Succinate <=> Hydroquinone + Fumarate (R02164, EC 1.3.5.1). Catalysed by succinate dehydrogenase flavoprotein subunit: JHW44_18345; succinate dehydrogenase iron-sulfur subunit: JHW44_18360; succinate dehydrogenase subunit C: JHW44_18355; succinate dehydrogenase subunit D: sdhC (JHW44_18350).
* (S)-Lactate => Pyruvate. (S)-Lactate + 2 Ferricytochrome c <=> Pyruvate + 2 Ferrocytochrome c + 2 H+ (R00196, EC 1.1.2.3). Catalysed by L-lactate dehydrogenase (cytochrome): JHW44_07625, JHW44_19785.
* Acetaldehyde <=> Acetate. Acetaldehyde + NAD+ + H2O <=> Acetate + NADH + H+ (R00710, EC 1.2.1.3). Catalysed by aldehyde dehydrogenase (NAD+): JHW44_01785, JHW44_07265, JHW44_13190, JHW44_14215, JHW44_14625, JHW44_15380, JHW44_18165, JHW44_19405.
* Acetaldehyde <=> Acetate. Acetaldehyde + NADP+ + H2O <=> Acetate + NADPH + H+ (R00711, EC 1.2.1.-). Catalysed by aldehyde dehydrogenase: JHW44_13495.
* Ethanol <=> Acetaldehyde. Ethanol + NAD+ <=> Acetaldehyde + NADH + H+ (R00754, EC 1.1.1.1). Catalysed by S-(hydroxymethyl)glutathione dehydrogenase / alcohol dehydrogenase: JHW44_01015, JHW44_15515, JHW44_16430; alcohol dehydrogenase, propanol-preferring: JHW44_13960.
* (R)-S-Lactoylglutathione => (R)-Lactate. (R)-S-Lactoylglutathione + H2O <=> Glutathione + (R)-Lactate (R01736, EC 3.1.2.6). Catalysed by hydroxyacylglutathione hydrolase: gloB (JHW44_10080).
* (R)-Lactaldehyde <=> Methylglyoxal. (R)-Lactaldehyde + NAD+ <=> Methylglyoxal + NADH + H+ (R02527, EC 1.1.1.79). Catalysed by glyoxylate/hydroxypyruvate reductase: JHW44_08730, JHW44_11650, JHW44_19365.
* Methylglyoxal => Pyruvate. Methylglyoxal + NAD+ + H2O <=> Pyruvate + NADH + H+ (R00203, EC 1.2.1.22). Catalysed by lactaldehyde dehydrogenase / glycolaldehyde dehydrogenase: JHW44_17610.
* (S)-Lactaldehyde => (S)-Lactate. (S)-Lactaldehyde + NAD+ + H2O <=> (S)-Lactate + NADH + H+ (R01446, EC 1.2.1.22). Catalysed by lactaldehyde dehydrogenase / glycolaldehyde dehydrogenase: JHW44_17610.
* (R)-S-Lactoylglutathione <=> Methylglyoxal. (R)-S-Lactoylglutathione <=> Glutathione + Methylglyoxal (R02530, EC 4.4.1.5). Catalysed by lactoylglutathione lyase: JHW44_03100, JHW44_11260.
* Ethanol <=> Acetaldehyde. Ethanol + 2 Ferricytochrome c <=> 2 Ferrocytochrome c + Acetaldehyde + 2 H+ (R05198, EC 1.1.2.8). Catalysed by alcohol dehydrogenase (cytochrome c): JHW44_14840.

Compounds on the reference map, across all species:
Pyruvate; Acetyl-CoA; Acetate; Oxaloacetate; Succinate; Formate; Thiamin diphosphate; Phosphoenolpyruvate; Malonyl-CoA; Acetaldehyde; Fumarate; (S)-Malate; (S)-Lactate; Acetyl phosphate; (R)-Lactate; Acetoacetyl-CoA; (S)-Lactaldehyde; Ethanol; Methylglyoxal; (R)-Lactaldehyde; (R)-2-Hydroxybutane-1,2,4-tricarboxylate; (R)-2-Ethylmalate; alpha-Isopropylmalate; Acetylenedicarboxylate; (R)-S-Lactoylglutathione; 2-Hydroxyethylenedicarboxylate; 2-(alpha-Hydroxyethyl)thiamine diphosphate; Acetyl adenylate; 2-Propylmalate; Enzyme N6-(lipoyl)lysine; Enzyme N6-(dihydrolipoyl)lysine; [Dihydrolipoyllysine-residue acetyltransferase] S-acetyldihydrolipoyllysine

Modules complete in this genome:
* Phosphate acetyltransferase-acetate kinase pathway, acetyl-CoA => acetate (M00579)
* Pyruvate oxidation, pyruvate => acetyl-CoA (M00307)
* CAM (Crassulacean acid metabolism), light (M00169)

Related pathways:
* Glycolysis / Gluconeogenesis; Citrate cycle (TCA cycle); Fatty acid biosynthesis; Alanine, aspartate and glutamate metabolism; Glycine, serine and threonine metabolism; Valine, leucine and isoleucine biosynthesis; Lysine biosynthesis; Glyoxylate and dicarboxylate metabolism; Propanoate metabolism; Butanoate metabolism; Nicotinate and nicotinamide metabolism
